Sphingolipid metabolism in Brettanomyces naardenensis

Class: Lipid metabolism. Proteins placed by automatic annotation (unreviewed entries).

Member: 3-dehydrosphinganine reductase (EC 1.1.1.102). Genes: BRENAR_LOCUS454 (A0A448YFR7)
  sphinganine + NADP(+) = 3-oxosphinganine + NADPH + H(+) [RHEA:22640]
Member: sphingolipid 8-(E)-desaturase (EC 1.14.19.18). Genes: BRENAR_LOCUS4894 (A0A448YTD4)
  an N-acylsphing-4-enine + 2 Fe(II)-[cytochrome b5] + O2 + 2 H(+) = a (4E,8E)-4-sphinga-4,8-dienine ceramide + 2 Fe(III)-[cytochrome b5] + 2 H2O [RHEA:46280]
Member: sphingolipid 4-desaturase (EC 1.14.19.17). Genes: BRENAR_LOCUS3652 (A0A448YPU3)
  an N-acylsphinganine + 2 Fe(II)-[cytochrome b5] + O2 + 2 H(+) = an N-acylsphing-4-enine + 2 Fe(III)-[cytochrome b5] + 2 H2O [RHEA:46544]
Other members. Genes: BRENAR_LOCUS4840 (A0A448YT78)
